Cell cycle organisation > mitosis and meiosis > metaphase to anaphase transition > Anaphase-Promoting Complex/Cyclosome (APC/C)-dependent ubiquitination > activator protein (CDC20)
Setaria italica, MapMan bin assignment (PLAZA 5.0)

Identifier: 13.3.3.1.4
Parent bin: Cell cycle organisation > mitosis and meiosis > metaphase to anaphase transition > Anaphase-Promoting Complex/Cyclosome (APC/C)-dependent ubiquitination

Genes assigned to this bin (3):
- Seita.1G008400
- Seita.7G223300
- Seita.1G285900
